Pathway: Cytoskeleton in muscle cells - Aspergillus luchuensis
KEGG pathway aluc04820
Organism: Aspergillus luchuensis (Eukaryotes > Fungi > Ascomycetes > Eurotiomycetes)
Projected from a reference pathway through KEGG orthologs, so not all of it need apply to this organism.
Class: Cellular Processes > Cell motility

Genes
- AKAW2_70224A: uncharacterized protein [K06237]
- AKAW2_40072S: uncharacterized protein [K01539; EC 7.2.2.13]
- AKAW2_11736A: uncharacterized protein [K10352]
- CAP1 (AKAW2_80485S): F-actin-capping protein subunit alpha [K10364]
- CAP2_1 (AKAW2_20639S): F-actin-capping protein subunit beta [K10365]
- AKAW2_31013A: uncharacterized protein [K01689; EC 4.2.1.11]
- AMD1 (AKAW2_51053S): AMP deaminase [K01490; EC 3.5.4.6]
